Redox homeostasis > tocopherol biosynthesis > phytyl-phosphate kinase (VTE6)
Salvia bowleyana, MapMan bin assignment (PLAZA 5.0)

Identifier: 10.6.8
Parent bin: Redox homeostasis > tocopherol biosynthesis

Genes assigned to this bin (2):
- SalBow4G2873
- SalBow7G3647
